Amino acid metabolism > biosynthesis > pyruvate family > pyruvate-derived amino acids > leucine > isopropylmalate isomerase heterodimer > small subunit
Oryza alta, MapMan bin assignment (PLAZA 5.0)

Identifier: 4.1.3.2.5.2.2
Parent bin: Amino acid metabolism > biosynthesis > pyruvate family > pyruvate-derived amino acids > leucine > isopropylmalate isomerase heterodimer

Genes assigned to this bin (2):
- GWHGAZTO071515
- GWHGAZTO019858
